Pathway: Selenocompound metabolism - Granulicella sp. WH15
KEGG pathway grw00450
Organism: Granulicella sp. WH15 (Prokaryotes > Bacteria > Acidobacteriota > Granulicella)
Derived from the reference map by orthology, which does not show that the pathway is active here.
Class: Metabolism > Metabolism of other amino acids

Reactions
- L-Seryl-tRNA(Sec) + Selenophosphoric acid => L-Selenocysteinyl-tRNA(Sec). L-Seryl-tRNA(Sec) + Selenophosphoric acid <=> L-Selenocysteinyl-tRNA(Sec) + Orthophosphate (R08219, EC 2.9.1.1). Catalysed by L-seryl-tRNA(Ser) seleniumtransferase: FTO74_07405, FTO74_07445.
- Se-Methyl-L-selenocysteine => Methaneselenol. Se-Methyl-L-selenocysteine + H2O <=> Pyruvate + Ammonia + Methaneselenol (R09366, EC 4.4.1.1). Catalysed by cystathionine gamma-lyase: FTO74_03890.
- L-Selenocysteine => L-Selenocystathionine. O-Phosphorylhomoserine + L-Selenocysteine <=> L-Selenocystathionine + Orthophosphate (R04944, EC 2.5.1.48). Catalysed by cystathionine gamma-synthase: FTO74_13130.
- L-Selenocystathionine => Selenohomocysteine. L-Selenocystathionine + H2O <=> Selenohomocysteine + Ammonia + Pyruvate (R04941, EC 4.4.1.13). Catalysed by cysteine-S-conjugate beta-lyase: FTO74_03895.
- Selenohomocysteine => L-Selenomethionine. Selenohomocysteine + 5-Methyltetrahydropteroyltri-L-glutamate <=> L-Selenomethionine + Tetrahydropteroyltri-L-glutamate (R09365, EC 2.1.1.13, 2.1.1.14). Catalysed by 5-methyltetrahydrofolate--homocysteine methyltransferase: FTO74_04430, metH (FTO74_04435); 5-methyltetrahydropteroyltriglutamate--homocysteine methyltransferase: metE (FTO74_03580); methionine synthase / methylenetetrahydrofolate reductase (NADH): FTO74_13325.
- L-Selenomethionine => Methaneselenol. L-Selenomethionine + H2O <=> Methaneselenol + Ammonia + 2-Oxobutanoate (R04770, EC 4.4.1.1). Catalysed by cystathionine gamma-lyase: FTO74_03890.
- L-Selenomethionine => Selenomethionyl-tRNA(Met). ATP + L-Selenomethionine + tRNA(Met) <=> AMP + Diphosphate + Selenomethionyl-tRNA(Met) (R04773, EC 6.1.1.10). Catalysed by methionyl-tRNA synthetase: metG (FTO74_10900).
- L-Selenocysteine => L-Selenocystathionine. O-Succinyl-L-homoserine + L-Selenocysteine <=> L-Selenocystathionine + Succinate (R04946, EC 2.5.1.48). Catalysed by cystathionine gamma-synthase: FTO74_13130.
- Selenite => Hydrogen selenide. Hydrogen selenide + 3 NADP+ + 3 H2O <=> Selenite + 3 NADPH + 5 H+ (R03596, EC 1.8.1.9). Catalysed by thioredoxin reductase (NADPH): trxB (FTO74_04575), FTO74_05310, FTO74_09710, FTO74_16160.
- Methylselenic acid => Methaneselenol. 2 NADPH + 2 H+ + Methylselenic acid <=> 2 NADP+ + 2 H2O + Methaneselenol (R09372, EC 1.8.1.9). Catalysed by thioredoxin reductase (NADPH): trxB, FTO74_05310, FTO74_09710, FTO74_16160.
